Organism: Haloterrigena alkaliphila. Proteins placed by automatic annotation (unreviewed entries).

Member: glycine hydroxymethyltransferase (EC 2.1.2.1). Genes: glyA (J0X25_15285, A0A8A2VB79)
  (6R)-5,10-methylene-5,6,7,8-tetrahydrofolate + glycine + H2O = (6S)-5,6,7,8-tetrahydrofolate + L-serine [RHEA:15481]
Member: methylenetetrahydrofolate dehydrogenase (NADP(+)) (EC 1.5.1.5); methenyltetrahydrofolate cyclohydrolase (EC 3.5.4.9). Genes: folD (J0X25_15270, A0A8A2VKK8)
  (6R)-5,10-methylene-5,6,7,8-tetrahydrofolate + NADP(+) = (6R)-5,10-methenyltetrahydrofolate + NADPH [RHEA:22812]
  (6R)-5,10-methenyltetrahydrofolate + H2O = (6R)-10-formyltetrahydrofolate + H(+) [RHEA:23700]

Pathway: tetrahydrofolate interconversion (one-carbon metabolism) in Haloterrigena alkaliphila.
